# Butanoate metabolism - Flavobacterium davisii
KEGG pathway fdv00650
Organism: Flavobacterium davisii (Prokaryotes > Bacteria > Bacteroidota > Flavobacterium)
The steps and any description are KEGG's general ones. This genome's genes are matched to them by orthology.
Only part of this genome's gene assignments is listed here.
Class: Metabolism > Carbohydrate metabolism

## Reactions
  Succinate <=> Fumarate. Quinone + Succinate <=> Hydroquinone + Fumarate (R02164, EC 1.3.5.1). Catalysed by succinate dehydrogenase iron-sulfur subunit: JJC05_07895; succinate dehydrogenase cytochrome b subunit: JJC05_07910.
  Pyruvate => (S)-2-Acetolactate. (S)-2-Acetolactate + CO2 <=> 2 Pyruvate (R00226, EC 2.2.1.6). Catalysed by acetolactate synthase I/III small subunit: ilvN (JJC05_10695).
